Phenylalanine, tyrosine and tryptophan biosynthesis - Mycobacterium novum
KEGG pathway mnm00400
Organism: Mycobacterium novum (Prokaryotes > Bacteria > Actinomycetota > Mycobacterium)
Projected from a reference pathway through KEGG orthologs, so not all of it need apply to this organism.
Only part of this genome's gene assignments is listed here.
Class: Metabolism > Amino acid metabolism

[Shikimate pathway, phosphoenolpyruvate + erythrose-4P => chorismate (module M00022, partly present)]
Step 1: Phosphoenolpyruvate + D-Erythrose 4-phosphate => 2-Dehydro-3-deoxy-D-arabino-heptonate 7-phosphate. Phosphoenolpyruvate + D-Erythrose 4-phosphate + H2O <=> 2-Dehydro-3-deoxy-D-arabino-heptonate 7-phosphate + Orthophosphate (R01826, EC 2.5.1.54). Catalysed by 3-deoxy-7-phosphoheptulonate synthase: aroG (MNVM_01460).
Step 2: 2-Dehydro-3-deoxy-D-arabino-heptonate 7-phosphate => 3-Dehydroquinate. 2-Dehydro-3-deoxy-D-arabino-heptonate 7-phosphate <=> 3-Dehydroquinate + Orthophosphate (R03083, EC 4.2.3.4). Catalysed by 3-dehydroquinate synthase: aroB (MNVM_37150).
Step 3: 3-Dehydroquinate <=> 3-Dehydroshikimate. 3-Dehydroquinate <=> 3-Dehydroshikimate + H2O (R03084, EC 4.2.1.10). Catalysed by 3-dehydroquinate dehydratase II: aroQ (MNVM_37160).
Step 4: 3-Dehydroshikimate <=> Shikimate. Reaction R02413.
Step 5: Shikimate => Shikimate 3-phosphate. ATP + Shikimate <=> ADP + Shikimate 3-phosphate (R02412, EC 2.7.1.71). Catalysed by shikimate kinase: aroK (MNVM_37140).
Step 6: Shikimate 3-phosphate <=> 5-O-(1-Carboxyvinyl)-3-phosphoshikimate. Phosphoenolpyruvate + Shikimate 3-phosphate <=> Orthophosphate + 5-O-(1-Carboxyvinyl)-3-phosphoshikimate (R03460, EC 2.5.1.19). Catalysed by 3-phosphoshikimate 1-carboxyvinyltransferase: aroA (MNVM_31040).
Step 7: 5-O-(1-Carboxyvinyl)-3-phosphoshikimate => Chorismate. 5-O-(1-Carboxyvinyl)-3-phosphoshikimate <=> Chorismate + Orthophosphate (R01714, EC 4.2.3.5). Catalysed by chorismate synthase: aroC (MNVM_37130).

[Tryptophan biosynthesis, chorismate => tryptophan (module M00023, partly present)]
Step 1: Chorismate => Anthranilate. Chorismate + Ammonia <=> Anthranilate + Pyruvate + H2O (R00985, EC 4.1.3.27). Catalysed by anthranilate synthase component I: trpE (MNVM_39160). Alternatively: Chorismate + L-Glutamine <=> Anthranilate + Pyruvate + L-Glutamate (R00986, EC 4.1.3.27). Catalysed by anthranilate synthase component I: trpE.
Step 2: Anthranilate <=> N-(5-Phospho-D-ribosyl)anthranilate. Reaction R01073.
Step 3: N-(5-Phospho-D-ribosyl)anthranilate <=> 1-(2-Carboxyphenylamino)-1-deoxy-D-ribulose 5-phosphate (R03509, EC 5.3.1.24). Catalysed by phosphoribosyl isomerase A: priA_2 (MNVM_39080).
Step 4: 1-(2-Carboxyphenylamino)-1-deoxy-D-ribulose 5-phosphate <=> Indoleglycerol phosphate. 1-(2-Carboxyphenylamino)-1-deoxy-D-ribulose 5-phosphate <=> Indoleglycerol phosphate + CO2 + H2O (R03508, EC 4.1.1.48). Catalysed by indole-3-glycerol phosphate synthase: trpC (MNVM_39180).
Step 5: Indoleglycerol phosphate <=> L-Tryptophan. L-Serine + Indoleglycerol phosphate <=> L-Tryptophan + D-Glyceraldehyde 3-phosphate + H2O (R02722, EC 4.2.1.20). Catalysed by tryptophan synthase alpha chain: trpA (MNVM_39200); tryptophan synthase beta chain: trpB (MNVM_39190).

[Phenylalanine biosynthesis, chorismate => phenylpyruvate => phenylalanine (module M00024, partly present)]
Step 1: Chorismate <=> Prephenate (R01715, EC 5.4.99.5). Catalysed by chorismate mutase: MNVM_09480, MNVM_14010.
Step 2: Prephenate => Phenylpyruvate. Prephenate <=> Phenylpyruvate + H2O + CO2 (R01373, EC 4.2.1.51). Catalysed by prephenate dehydratase: pheA (MNVM_20360).
Step 3: Phenylpyruvate <=> L-Phenylalanine. L-Phenylalanine + 2-Oxoglutarate <=> Phenylpyruvate + L-Glutamate (R00694, EC 2.6.1.9). Catalysed by histidinol-phosphate aminotransferase: pat (MNVM_21490), hisC (MNVM_39050).

[Tyrosine biosynthesis, chorismate => HPP => tyrosine (module M00025, partly present)]
Step 1: Chorismate <=> Prephenate. Reaction R01715 (MNVM_09480, MNVM_14010), as in step 1 of module M00024.
Step 2: Prephenate <=> 3-(4-Hydroxyphenyl)pyruvate. Prephenate + NAD+ <=> 3-(4-Hydroxyphenyl)pyruvate + CO2 + NADH + H+ (R01728, EC 1.3.1.12). Catalysed by prephenate dehydrogenase: tyrA (MNVM_21640).
Step 3: 3-(4-Hydroxyphenyl)pyruvate <=> L-Tyrosine. L-Tyrosine + 2-Oxoglutarate <=> 3-(4-Hydroxyphenyl)pyruvate + L-Glutamate (R00734, EC 2.6.1.9). Catalysed by histidinol-phosphate aminotransferase: pat, hisC.

[Further reactions]
L-Arogenate => L-Phenylalanine. L-Arogenate <=> L-Phenylalanine + H2O + CO2 (R00691, EC 4.2.1.51). Catalysed by prephenate dehydratase: pheA.
Indoleglycerol phosphate <=> Indole. Indoleglycerol phosphate <=> Indole + D-Glyceraldehyde 3-phosphate (R02340, EC 4.2.1.20). Catalysed by tryptophan synthase alpha chain: trpA; tryptophan synthase beta chain: trpB.
Indole => L-Tryptophan. L-Serine + Indole <=> L-Tryptophan + H2O (R00674, EC 4.2.1.20). Catalysed by tryptophan synthase alpha chain: trpA; tryptophan synthase beta chain: trpB.
